Carbohydrate-active enzymes of one genome, by CAZy family (locus or protein name [GenBank protein]).
Glycoside Hydrolases (GH) in 40 proteins; GlycosylTransferases (GT) in 38 proteins; Polysaccharide Lyases (PL) in 1 proteins; Carbohydrate Esterases (CE) in 3 proteins; Carbohydrate-Binding Modules (CBM) in 7 proteins

GH1 (3): ABFT67_10755 (LacG) [XBD27205.1]; ABFT67_12105 (LacG) [XBD27459.1]; ABFT67_05880 [XBD28805.1]
GH2 (1): ABFT67_09530 (UidA) [XBD26969.1]
GH3 (1): ABFT67_12280 [XBD27489.1]
GH4 (2): ABFT67_11315 [XBD27312.1]; ABFT67_08380 [XBD29032.1]
GH13 (5): ABFT67_05075 [XBD28654.1]; ABFT67_05440 [XBD28720.1]; ABFT67_11240 [XBD27297.1]; ABFT67_08260 [XBD26740.1]; ABFT67_11920 (TreC) [XBD29065.1]
GH25 (3): ABFT67_00570 [XBD27829.1]; ABFT67_04950 [XBD28631.1]; ABFT67_11475 [XBD27341.1]
GH25+CBM50 (1): ABFT67_01055 [XBD27915.1]
GH25+CBM50+CBM50 (1): ABFT67_13355 [XBD27662.1]
GH29 (2): ABFT67_04360 [XBD28525.1]; ABFT67_08570 [XBD26797.1]
GH30 (1): ABFT67_09565 [XBD26976.1]
GH31+CBM32 (1): ABFT67_08600 [XBD26803.1]
GH32 (1): ABFT67_05450 [XBD28722.1]
GH36 (3): ABFT67_00400 [XBD27800.1]; ABFT67_05325 [XBD28699.1]; ABFT67_08350 [XBD26755.1]
GH59 (2): ABFT67_09585 [XBD26980.1]; ABFT67_09535 [XBD26970.1]
GH65 (1): ABFT67_00130 [XBD27748.1]
GH73 (1): ABFT67_00740 [XBD27857.1]
GH78 (1): ABFT67_07070 [XBD26531.1]
GH88 (1): ABFT67_08305 [XBD26747.1]
GH126 (1): ABFT67_05575 [XBD28745.1]
GH136 (1): ABFT67_08265 [XBD29030.1]
GH170 (3): ABFT67_05310 [XBD28696.1]; ABFT67_09880 [XBD27036.1]; ABFT67_08855 [XBD26849.1]
GHnc (2): ABFT67_09515 [XBD29050.1]; ABFT67_08970 [XBD26871.1]
GT2 (12): ABFT67_05200 [XBD28676.1]; ABFT67_05190 [XBD28674.1]; ABFT67_00710 [XBD27852.1]; ABFT67_04990 [XBD28638.1]; ABFT67_12315 [XBD27496.1]; ABFT67_04940 [XBD28629.1]; ABFT67_04965 [XBD28634.1]; ABFT67_12090 [XBD27456.1]; ABFT67_10610 [XBD27180.1]; ABFT67_00655 [XBD27844.1]; ABFT67_05185 [XBD28999.1]; ABFT67_05560 [XBD29004.1]
GT4 (13): ABFT67_09070 [XBD26890.1]; ABFT67_10865 [XBD27225.1]; ABFT67_13020 [XBD27603.1]; ABFT67_03010 [XBD28272.1]; ABFT67_06330 [XBD28890.1]; ABFT67_13025 [XBD27604.1]; ABFT67_05175 [XBD28672.1]; ABFT67_10860 [XBD27224.1]; ABFT67_06325 [XBD28889.1]; ABFT67_05195 [XBD28675.1]; ABFT67_03005 [XBD28271.1]; ABFT67_01080 [XBD27919.1]; ABFT67_04935 [XBD28628.1]
GT5 (1): ABFT67_05085 (GlgA) [XBD28655.1]
GT8 (3): ABFT67_00670 [XBD27847.1]; ABFT67_00390 [XBD27798.1]; ABFT67_00385 [XBD27797.1]
GT28 (1): ABFT67_01725 (MurG) [XBD28032.1]
GT32 (1): ABFT67_04985 [XBD28637.1]
GT35 (1): ABFT67_05080 [XBD28997.1]
GT51 (3): ABFT67_12780 [XBD27584.1]; ABFT67_02690 [XBD28214.1]; ABFT67_03940 [XBD28449.1]
GT119 (2): ABFT67_01285 [XBD27957.1]; ABFT67_01925 [XBD28069.1]
GT122 (1): ABFT67_04915 [XBD28624.1]
PL12 (1): ABFT67_08275 [XBD26741.1]
CE4 (1): ABFT67_04905 [XBD28622.1]
CE9 (2): ABFT67_10800 (NagA) [XBD27213.1]; ABFT67_04300 (NagA) [XBD28515.1]
CBM34+GH13 (1): ABFT67_00125 [XBD29087.1]
CBM48+GH13 (1): ABFT67_05100 (GlgB) [XBD28658.1]
CBM50 (2): ABFT67_04760 [XBD28593.1]; ABFT67_02210 [XBD28124.1]

Name of this entry: Lacticaseibacillus rhamnosus TCI366.